Ubiquinone and other terpenoid-quinone biosynthesis in Enterococcus sp 7L76
Subsystem of AGORA2 Enterococcus sp 7L76, a genome-scale metabolic model of Enterococcus sp 7L76, version 2.01. It holds 10 reactions and 12 genes.

1. isochorismate synthase (ICHORS), EC 5.4.99.6
   chorismate <=> Isochorismate  (cytosol)
   Genes: 657310.3.1780.peg

2. 2-succinyl-5-enolpyruvyl-6-hydroxy-3-cyclohexene-1-carboxylic-acid synthase (SEPHCHS), EC 2.2.1.9
   2-Oxoglutarate + proton + Isochorismate => 2-Succinyl-5-enolpyruvyl-6-hydroxy-3-cyclohexene-1-carboxylate + Carbon dioxide  (cytosol)
   Genes: 657310.3.1779.peg

3. 2-succinyl-6-hydroxy-2,4-cyclohexadiene-1-carboxylate synthase (SHCHCS3), EC 4.2.99.20
   2-Succinyl-5-enolpyruvyl-6-hydroxy-3-cyclohexene-1-carboxylate => 2-Succinyl-6-hydroxy-2,4-cyclohexadiene-1-carboxylate + Pyruvate  (cytosol)
   Genes: 657310.3.1778.peg

4. O-succinylbenzoate-CoA synthase (SUCBZS), EC 4.2.1.-
   2-Succinyl-6-hydroxy-2,4-cyclohexadiene-1-carboxylate => Water + o-Succinylbenzoate  (cytosol)
   Genes: 657310.3.1447.peg or 657310.3.1777.peg

5. o-succinylbenzoate-CoA ligase (SUCBZL), EC 6.2.1.26
   ATP + Coenzyme A + o-Succinylbenzoate => AMP + Diphosphate + O-Succinylbenzoyl-CoA  (cytosol)
   Genes: 657310.3.1781.peg

6. naphthoate synthase (NPHS), EC 4.1.3.36
   O-Succinylbenzoyl-CoA => Coenzyme A + 1,4-Dihydroxy-2-naphthoate  (cytosol)
   Genes: 657310.3.1782.peg

7. 1,4-dihydroxy-2-naphthoate octaprenyltransferase (EC 2.5.1.74) (DHNAOPT)
   1,4-Dihydroxy-2-naphthoate + Phytyl diphosphate <=> Carbon dioxide + Demethylphylloquinone + proton + Diphosphate  (cytosol)
   Genes: 657310.3.peg.2232 or 657310.3.peg.432

8. 1,4-dihydroxy-2-naphthoate octaprenyltransferase (DHNAOT)
   1,4-Dihydroxy-2-naphthoate + all-trans-Octaprenyl diphosphate => 2-Demethylmenaquinone 8 + Carbon dioxide + proton + Diphosphate  (cytosol)
   Genes: 657310.3.432.peg or 657310.3.2232.peg

9. 1,4-dihydroxy-2-naphthoate octaprenyltransferase (DHNAOT4), EC 2.5.1.74
   1,4-Dihydroxy-2-naphthoate + proton + all-trans-Octaprenyl diphosphate => 2-Demethylmenaquinol 8 + Carbon dioxide + Diphosphate  (cytosol)
   Genes: 657310.3.peg.2232 or 657310.3.peg.432

10. 1,4-dihydroxy-2-naphthoyl-CoA hydrolase (NCOAH)
   1,4-Dihydroxy-2-naphthoyl-CoA + Water => Coenzyme A + 1,4-Dihydroxy-2-naphthoate + proton  (cytosol)
   Genes: 657310.3.1783.peg